Pathway: Aminoacyl-tRNA biosynthesis - Dolichospermum flos-aquae
KEGG pathway dfs00970
Organism: Dolichospermum flos-aquae (Prokaryotes > Bacteria > Cyanobacteriota > Dolichospermum)
The steps and any description are KEGG's general ones. This genome's genes are matched to them by orthology.
Class: Genetic Information Processing > Translation

[Reactions]
  L-Tyrosine => L-Tyrosyl-tRNA(Tyr). ATP + L-Tyrosine + tRNA(Tyr) <=> AMP + Diphosphate + L-Tyrosyl-tRNA(Tyr) (R02918, EC 6.1.1.1). Catalysed by tyrosyl-tRNA synthetase: HGD76_16540.
  L-Alanine => L-Alanyl-tRNA. ATP + L-Alanine + tRNA(Ala) <=> AMP + Diphosphate + L-Alanyl-tRNA (R03038, EC 6.1.1.7). Catalysed by alanyl-tRNA synthetase: alaS (HGD76_07640).
  L-Arginine => L-Arginyl-tRNA(Arg). ATP + L-Arginine + tRNA(Arg) <=> AMP + Diphosphate + L-Arginyl-tRNA(Arg) (R03646, EC 6.1.1.19). Catalysed by arginyl-tRNA synthetase: argS (HGD76_24130).
  L-Asparagine => L-Asparaginyl-tRNA(Asn). ATP + L-Asparagine + tRNA(Asn) <=> AMP + Diphosphate + L-Asparaginyl-tRNA(Asn) (R03648, EC 6.1.1.22). Catalysed by asparaginyl-tRNA synthetase: asnS (HGD76_03165).
  L-Asparaginyl-tRNA(Asn) => L-Aspartyl-tRNA(Asn). L-Asparaginyl-tRNA(Asn) + L-Glutamate + Orthophosphate + ADP <=> L-Aspartyl-tRNA(Asn) + L-Glutamine + ATP + H2O (R04212, EC 6.3.5.6). Catalysed by aspartyl-tRNA(Asn)/glutamyl-tRNA(Gln) amidotransferase subunit A: gatA (HGD76_09185); aspartyl-tRNA(Asn)/glutamyl-tRNA(Gln) amidotransferase subunit B: gatB (HGD76_23530); aspartyl-tRNA(Asn)/glutamyl-tRNA(Gln) amidotransferase subunit C: gatC (HGD76_21320).
  L-Cysteine => L-Cysteinyl-tRNA(Cys). ATP + L-Cysteine + tRNA(Cys) <=> AMP + Diphosphate + L-Cysteinyl-tRNA(Cys) (R03650, EC 6.1.1.16). Catalysed by cysteinyl-tRNA synthetase: HGD76_23570.
  Glutaminyl-tRNA => L-Glutamyl-tRNA(Gln). Glutaminyl-tRNA + L-Glutamate + Orthophosphate + ADP <=> L-Glutamyl-tRNA(Gln) + L-Glutamine + ATP + H2O (R03905, EC 6.3.5.7). Catalysed by aspartyl-tRNA(Asn)/glutamyl-tRNA(Gln) amidotransferase subunit A: gatA; aspartyl-tRNA(Asn)/glutamyl-tRNA(Gln) amidotransferase subunit B: gatB; aspartyl-tRNA(Asn)/glutamyl-tRNA(Gln) amidotransferase subunit C: gatC.
  Glycine => Glycyl-tRNA(Gly). ATP + Glycine + tRNA(Gly) <=> AMP + Diphosphate + Glycyl-tRNA(Gly) (R03654, EC 6.1.1.14). Catalysed by glycyl-tRNA synthetase alpha chain: glyQ (HGD76_11430); glycyl-tRNA synthetase beta chain: HGD76_09120.
  L-Histidine => L-Histidyl-tRNA(His). ATP + L-Histidine + tRNA(His) <=> AMP + Diphosphate + L-Histidyl-tRNA(His) (R03655, EC 6.1.1.21). Catalysed by histidyl-tRNA synthetase: HGD76_07005.
  L-Isoleucine => L-Isoleucyl-tRNA(Ile). ATP + L-Isoleucine + tRNA(Ile) <=> AMP + Diphosphate + L-Isoleucyl-tRNA(Ile) (R03656, EC 6.1.1.5). Catalysed by isoleucyl-tRNA synthetase: ileS (HGD76_13330).
  L-Leucine => L-Leucyl-tRNA. ATP + L-Leucine + tRNA(Leu) <=> AMP + Diphosphate + L-Leucyl-tRNA (R03657, EC 6.1.1.4). Catalysed by leucyl-tRNA synthetase: leuS (HGD76_23510).
  L-Lysine => L-Lysyl-tRNA. ATP + L-Lysine + tRNA(Lys) <=> AMP + Diphosphate + L-Lysyl-tRNA (R03658, EC 6.1.1.6). Catalysed by lysyl-tRNA synthetase, class I: lysS (HGD76_06130).
  L-Methionine => L-Methionyl-tRNA. ATP + L-Methionine + tRNA(Met) <=> AMP + Diphosphate + L-Methionyl-tRNA (R03659, EC 6.1.1.10). Catalysed by methionyl-tRNA synthetase: HGD76_15080.
  L-Methionyl-tRNA + 10-Formyltetrahydrofolate <=> Tetrahydrofolate + N-Formylmethionyl-tRNA (R03940, EC 2.1.2.9). Catalysed by methionyl-tRNA formyltransferase: HGD76_20610.
  L-Phenylalanine => L-Phenylalanyl-tRNA(Phe). ATP + L-Phenylalanine + tRNA(Phe) <=> AMP + Diphosphate + L-Phenylalanyl-tRNA(Phe) (R03660, EC 6.1.1.20). Catalysed by phenylalanyl-tRNA synthetase alpha chain: pheS (HGD76_19815); phenylalanyl-tRNA synthetase beta chain: HGD76_13020.
  L-Proline => L-Prolyl-tRNA(Pro). ATP + L-Proline + tRNA(Pro) <=> AMP + Diphosphate + L-Prolyl-tRNA(Pro) (R03661, EC 6.1.1.15). Catalysed by prolyl-tRNA synthetase: proS (HGD76_20235).
  L-Serine => L-Seryl-tRNA(Ser). ATP + L-Serine + tRNA(Ser) <=> AMP + Diphosphate + L-Seryl-tRNA(Ser) (R03662, EC 6.1.1.11). Catalysed by seryl-tRNA synthetase: serS (HGD76_16985).
  L-Threonine => L-Threonyl-tRNA(Thr). ATP + L-Threonine + tRNA(Thr) <=> AMP + Diphosphate + L-Threonyl-tRNA(Thr) (R03663, EC 6.1.1.3). Catalysed by threonyl-tRNA synthetase: HGD76_10415, HGD76_22220.
  L-Tryptophan => L-Tryptophanyl-tRNA(Trp). ATP + L-Tryptophan + tRNA(Trp) <=> AMP + Diphosphate + L-Tryptophanyl-tRNA(Trp) (R03664, EC 6.1.1.2). Catalysed by tryptophanyl-tRNA synthetase: trpS (HGD76_19340).
  L-Valine => L-Valyl-tRNA(Val). ATP + L-Valine + tRNA(Val) <=> AMP + Diphosphate + L-Valyl-tRNA(Val) (R03665, EC 6.1.1.9). Catalysed by valyl-tRNA synthetase: HGD76_16050.
  L-Aspartate => L-Aspartyl-tRNA(Asp). tRNA(Asp) + L-Aspartate + ATP <=> L-Aspartyl-tRNA(Asp) + Diphosphate + AMP (R05577, EC 6.1.1.12). Catalysed by aspartyl-tRNA synthetase: aspS (HGD76_24040).
  L-Glutamate => L-Glutamyl-tRNA(Glu). tRNA(Glu) + L-Glutamate + ATP <=> L-Glutamyl-tRNA(Glu) + Diphosphate + AMP (R05578, EC 6.1.1.17). Catalysed by glutamyl-tRNA synthetase: HGD76_05410.
  L-Serine => L-Seryl-tRNA(Sec). ATP + L-Serine + tRNA(Sec) <=> AMP + Diphosphate + L-Seryl-tRNA(Sec) (R08218, EC 6.1.1.11). Catalysed by seryl-tRNA synthetase: serS.

[Other genes on the map]
  HGD76_06095: tRNA-Ala [K14218]
  HGD76_08870: tRNA-Ala [K14218]
  HGD76_11415: tRNA-Ala [K14218]
  HGD76_13070: tRNA-Ala [K14218]
  HGD76_16085: tRNA-Ala [K14218]
  HGD76_01805: tRNA-Arg [K14219]
  HGD76_02025: tRNA-Arg [K14219]
  HGD76_11585: tRNA-Arg [K14219]
  HGD76_11815: tRNA-Arg [K14219]
  HGD76_07285: tRNA-Asn [K14220]
  HGD76_05415: tRNA-Asp [K14221]
  HGD76_06965: tRNA-Cys [K14222]
  HGD76_09500: tRNA-Gln [K14223]
  HGD76_11565: tRNA-Glu [K14224]
  HGD76_00665: tRNA-Gly [K14225]
  HGD76_06710: tRNA-Gly [K14225]
  HGD76_14770: tRNA-His [K14226]
  HGD76_06090: tRNA-Ile [K14227]
  HGD76_11420: tRNA-Ile [K14227]
  HGD76_08660: tRNA-Leu [K14228]
  HGD76_11525: tRNA-Leu [K14228]
  HGD76_11905: tRNA-Leu [K14228]
  HGD76_13715: tRNA-Leu [K14228]
  HGD76_15605: tRNA-Leu [K14228]
  HGD76_05945: tRNA-Lys [K14229]
  HGD76_08955: tRNA-Lys [K14229]
  HGD76_04885: tRNA-Ile [K14230]
  HGD76_13805: tRNA-Met [K14230]
  HGD76_22815: tRNA-Met [K14230]
  HGD76_04615: tRNA-Phe [K14231]
  HGD76_03535: tRNA-Pro [K14232]
  HGD76_05095: tRNA-Pro [K14232]
  HGD76_13890: tRNA-Pro [K14232]
  HGD76_00540: tRNA-Ser [K14233]
  HGD76_02540: tRNA-Ser [K14233]
  HGD76_15515: tRNA-Ser [K14233]
  HGD76_21905: tRNA-Ser [K14233]
  HGD76_09680: tRNA-Thr [K14234]
  HGD76_14345: tRNA-Thr [K14234]
  HGD76_15435: tRNA-Thr [K14234]
  HGD76_00075: tRNA-Trp [K14235]
  HGD76_15430: tRNA-Tyr [K14236]
  HGD76_01330: tRNA-Val [K14237]
  HGD76_17760: tRNA-Val [K14237]
